Pathway: Biosynthesis of various plant secondary metabolites - Streptomyces vinaceusdrappus
KEGG pathway svq00999
Organism: Streptomyces vinaceusdrappus (Prokaryotes > Bacteria > Actinomycetota > Streptomyces)
Derived from the reference map by orthology, which does not show that the pathway is active here.
Only part of this genome's gene assignments is listed here.
Class: Metabolism > Biosynthesis of other secondary metabolites

Reactions
L-Methionine => S-Adenosyl-L-methionine. Orthophosphate + Diphosphate + S-Adenosyl-L-methionine <=> ATP + L-Methionine + H2O (R00177, EC 2.5.1.6). Catalysed by S-adenosylmethionine synthetase: metK (N6Q81_06765).
cis-beta-D-Glucosyl-2-hydroxycinnamate => cis-2-Hydroxycinnamate. cis-beta-D-Glucosyl-2-hydroxycinnamate + H2O <=> cis-2-Hydroxycinnamate + D-Glucose (R04998, EC 3.2.1.21). Catalysed by beta-glucosidase: N6Q81_11295, N6Q81_25385; beta-glucosidase: N6Q81_02480, N6Q81_13125.
